Tricin biosynthesis

Organism: Pisum sativum
Source: Plant Reactome R-PSA-9609573; GO: flavonoid biosynthetic process (GO:0009813)

Inferred computationally, by protein orthology, from the curated rice pathway; names of forms and residue numbers follow that pathway's proteins.

Part of: Secondary metabolism

Steps (the source gives no order; links and order are inferred where one step's product is used by another):

(1) Desaturation of Naringenin
naringenin + 2OG + O2 -> apigenin + SUCCA + H2O + CO2
Location: cytosol
Catalysed by: Homologues of CYP93G1, flavone synthase activity (EC 1.14.20.5)
Where:
  naringenin = (S)-naringenin
  2OG = 2-oxoglutarate(2-)
  SUCCA = succinate(2-)
  Homologues of CYP93G1 = any of Psat7g117360, Psat7g220280, Psat7g118080, Psat3g159880, Psat7g117880, Psat7g220160
Next: step 2

(2) Conversion of apigenein to luteolin
NADPH + apigenin + O2 -> H2O + luteolin + NADP+
Location: cytosol

(3) Conversion of chrysoeriol to selgin
Chrysoeriol + O2 + NADPH -> H2O + Selgin + NADP+
Location: cytosol
Catalysed by: Homologues of CYP75B4 [endoplasmic reticulum membrane], flavonoid 3'-monooxygenase activity (EC 1.14.14.82)
Where:
  Chrysoeriol = 4',5,7-trihydroxy-3'-methoxyflavone
  Selgin = 3'-O-methyltricetin
  Homologues of CYP75B4 = any of Psat0s1926g0200, Psat5g201640, Psat4g047360

Members (9): Psat0s1926g0200, Psat3g159880, Psat4g047360, Psat5g201640, Psat7g117360, Psat7g117880, Psat7g118080, Psat7g220160, Psat7g220280